Aminoacyl-tRNA synthetases in Lactobacillus acidophilus NCFM

Genome GCF_000011985.1 (Bacilli); 22 of 26 orthologous groups present.

- AlaS, Alanyl-tRNA synthetase (COG0013; EC 6.1.1.7): LBA_RS02050 (WP_003549179.1, 879 aa)
- ArgS, Arginyl-tRNA synthetase (COG0018; EC 6.1.1.19): LBA_RS07825 (WP_003548463.1, 561 aa)
- AspS, Aspartyl-tRNA synthetase (COG0173; EC 6.1.1.12): LBA_RS04750 (WP_003547039.1, 614 aa)
- CysS, Cysteinyl-tRNA synthetase (COG0215; EC 6.1.1.16): LBA_RS01705 (WP_003549082.1, 477 aa)
- GatA, Asp-tRNAAsn/Glu-tRNAGln amidotransferase A subunit or related amidase (COG0154; EC 6.3.5.7): LBA_RS02780 (WP_003546285.1, 479 aa)
- GatB, Asp-tRNAAsn/Glu-tRNAGln amidotransferase B subunit (COG0064): LBA_RS02785 (WP_011254176.1, 476 aa)
- GatC, Asp-tRNAAsn/Glu-tRNAGln amidotransferase C subunit (COG0721): LBA_RS02775 (WP_003546283.1, 102 aa)
- GlyS, Glycyl-tRNA synthetase beta subunit (COG0751; EC 6.1.1.14): LBA_RS05975 (WP_003547620.1, 687 aa)
- GlyQ, Glycyl-tRNA synthetase alpha subunit (COG0752; EC 6.1.1.14): LBA_RS05980 (WP_003547621.1, 305 aa)
- HisS, Histidyl-tRNA synthetase (COG0124; EC 6.1.1.21): LBA_RS04745 (WP_003547037.1, 428 aa)
- IleS, Isoleucyl-tRNA synthetase (COG0060; EC 6.1.1.5): LBA_RS04180 (WP_011254260.1, 927 aa)
- LeuS, Leucyl-tRNA synthetase (COG0495; EC 6.1.1.4): LBA_RS07910 (WP_003548508.1, 804 aa)
- LysU, Lysyl-tRNA synthetase (class II) (COG1190; EC 6.1.1.6): LBA_RS01355 (WP_011254107.1, 516 aa)
- MetG, Methionyl-tRNA synthetase (COG0143; EC 6.1.1.10): LBA_RS01020 (WP_011254078.1, 658 aa)
- PheS, Phenylalanyl-tRNA synthetase alpha subunit (COG0016; EC 6.1.1.20): LBA_RS07450 (WP_003548296.1, 349 aa)
- PheT, Phenylalanyl-tRNA synthetase beta subunit (COG0072; EC 6.1.1.20): LBA_RS07445 (WP_003548294.1, 804 aa)
- ProS, Prolyl-tRNA synthetase (COG0442; EC 6.1.1.15): LBA_RS06265 (WP_003547819.1, 565 aa)
- SerS, Seryl-tRNA synthetase (COG0172; EC 6.1.1.11): LBA_RS07985 (WP_011254519.1, 435 aa)
- TrpS, Tryptophanyl-tRNA synthetase (COG0180; EC 6.1.1.2): LBA_RS01000 (WP_003548870.1, 340 aa)
- TyrS, Tyrosyl-tRNA synthetase (COG0162; EC 6.1.1.1): LBA_RS00910 (WP_003548823.1, 420 aa)
- ThrS, Threonyl-tRNA synthetase (COG0441; EC 6.1.1.3): LBA_RS07560 (WP_003548338.1, 644 aa)
- ValS, Valyl-tRNA synthetase (COG0525; EC 6.1.1.9): LBA_RS04065 (WP_011254252.1, 879 aa)
Not found in this genome: AsnS (COG0017), GRS1 (COG0423), LysS (COG1384), SepRS (COG2024)
